A KEGG organism pathway
Organism: Shigella boydii CDC 3083-94 (serotype 18) (Prokaryotes > Bacteria > Enterobacteria > Shigella)
Genes are placed on KEGG's reference pathway by orthology. The organism may not use every step.

[Reaction sequence 1 (genes listed for only part of it)]
1. GTP => Formamidopyrimidine nucleoside triphosphate. GTP + H2O <=> Formamidopyrimidine nucleoside triphosphate (R00428, EC 3.5.4.16). Catalysed by GTP cyclohydrolase IA: folE (SbBS512_E0813).
2. Formamidopyrimidine nucleoside triphosphate => 2,5-Diaminopyrimidine nucleoside triphosphate. Formamidopyrimidine nucleoside triphosphate + H2O <=> 2,5-Diaminopyrimidine nucleoside triphosphate + Formate (R05046, EC 3.5.4.16). Catalysed by GTP cyclohydrolase IA: folE.
3. 2,5-Diaminopyrimidine nucleoside triphosphate <=> 2,5-Diamino-6-(5'-triphosphoryl-3',4'-trihydroxy-2'-oxopentyl)-amino-4-oxopyrimidine (R05048, EC 3.5.4.16). Catalysed by GTP cyclohydrolase IA: folE.
4. 2,5-Diamino-6-(5'-triphosphoryl-3',4'-trihydroxy-2'-oxopentyl)-amino-4-oxopyrimidine => 7,8-Dihydroneopterin 3'-triphosphate. 7,8-Dihydroneopterin 3'-triphosphate + H2O <=> 2,5-Diamino-6-(5'-triphosphoryl-3',4'-trihydroxy-2'-oxopentyl)-amino-4-oxopyrimidine (R04639, EC 3.5.4.16). Catalysed by GTP cyclohydrolase IA: folE.
5. 7,8-Dihydroneopterin 3'-triphosphate => Dihydroneopterin phosphate. 7,8-Dihydroneopterin 3'-triphosphate + H2O <=> Dihydroneopterin phosphate + Diphosphate (R04638, EC 3.6.1.67). Catalysed by dihydroneopterin triphosphate diphosphatase: nudB (SbBS512_E1107).
6. Dihydroneopterin phosphate => 7,8-Dihydroneopterin. Reaction R04621. No gene is listed for this step.
7. 7,8-Dihydroneopterin => 6-(Hydroxymethyl)-7,8-dihydropterin. 7,8-Dihydroneopterin <=> Glycolaldehyde + 6-(Hydroxymethyl)-7,8-dihydropterin (R03504, EC 4.1.2.25). Catalysed by 7,8-dihydroneopterin aldolase/epimerase/oxygenase: folB (SbBS512_E3489).
8. 6-(Hydroxymethyl)-7,8-dihydropterin => 6-Hydroxymethyl-7,8-dihydropterin diphosphate. ATP + 6-(Hydroxymethyl)-7,8-dihydropterin <=> AMP + 6-Hydroxymethyl-7,8-dihydropterin diphosphate (R03503, EC 2.7.6.3). Catalysed by 2-amino-4-hydroxy-6-hydroxymethyldihydropteridine diphosphokinase: folK (SbBS512_E0133).
9. From the product of step 7: 6-(Hydroxymethyl)-7,8-dihydropterin => Dihydropteroate. 6-(Hydroxymethyl)-7,8-dihydropterin + 4-Aminobenzoate <=> Dihydropteroate + H2O (R03066, EC 2.5.1.15). Catalysed by dihydropteroate synthase: folP (SbBS512_E3593).
10. From the product of step 8: 6-Hydroxymethyl-7,8-dihydropterin diphosphate => Dihydropteroate. 6-Hydroxymethyl-7,8-dihydropterin diphosphate + 4-Aminobenzoate <=> Diphosphate + Dihydropteroate (R03067, EC 2.5.1.15). Catalysed by dihydropteroate synthase: folP.
11. Dihydropteroate => Dihydrofolate. ATP + Dihydropteroate + L-Glutamate <=> ADP + Orthophosphate + Dihydrofolate (R02237, EC 6.3.2.12, 6.3.2.17). Catalysed by dihydrofolate synthase / folylpolyglutamate synthase: folC (SbBS512_E2693).
12. Dihydrofolate <=> Tetrahydrofolate. Tetrahydrofolate + NAD+ <=> Dihydrofolate + NADH + H+ (R00936, EC 1.5.1.3). Catalysed by dihydrofolate reductase: folA (SbBS512_E0042); dihydromonapterin reductase / dihydrofolate reductase: SbBS512_E1793. Alternatively: Tetrahydrofolate + NADP+ <=> Dihydrofolate + NADPH + H+ (R00939, EC 1.5.1.3). Catalysed by dihydrofolate reductase: folA; dihydromonapterin reductase / dihydrofolate reductase: SbBS512_E1793.

[Reaction sequence 2]
1. GTP => Formamidopyrimidine nucleoside triphosphate. Reaction R00428 (folE), as in step 1 of reaction sequence 1.
2. Formamidopyrimidine nucleoside triphosphate => 2,5-Diaminopyrimidine nucleoside triphosphate. Reaction R05046 (folE), as in step 2 of reaction sequence 1.
3. 2,5-Diaminopyrimidine nucleoside triphosphate => 2,5-Diamino-6-(5'-triphosphoryl-3',4'-trihydroxy-2'-oxopentyl)-amino-4-oxopyrimidine. Reaction R05048 (folE), as in step 3 of reaction sequence 1.
4. 2,5-Diamino-6-(5'-triphosphoryl-3',4'-trihydroxy-2'-oxopentyl)-amino-4-oxopyrimidine => 7,8-Dihydroneopterin 3'-triphosphate. Reaction R04639 (folE), as in step 4 of reaction sequence 1.
5. 7,8-Dihydroneopterin 3'-triphosphate => 6-Carboxy-5,6,7,8-tetrahydropterin. 7,8-Dihydroneopterin 3'-triphosphate + H2O <=> 6-Carboxy-5,6,7,8-tetrahydropterin + Acetaldehyde + Triphosphate (R09959, EC 4.1.2.50). Catalysed by 6-pyruvoyltetrahydropterin/6-carboxytetrahydropterin synthase: queD (SbBS512_E3108).
6. 6-Carboxy-5,6,7,8-tetrahydropterin => 7-Carboxy-7-carbaguanine. 6-Carboxy-5,6,7,8-tetrahydropterin <=> 7-Carboxy-7-carbaguanine + Ammonia (R10002, EC 4.3.99.3). Catalysed by 7-carboxy-7-deazaguanine synthase: SbBS512_E3099.
7. 7-Carboxy-7-carbaguanine => 7-Cyano-7-carbaguanine. 2 ATP + Ammonia + 7-Carboxy-7-carbaguanine <=> 2 AMP + 2 Diphosphate + 7-Cyano-7-carbaguanine (R09978, EC 6.3.4.20). Catalysed by 7-cyano-7-deazaguanine synthase: queC (SbBS512_E0367).
8. 7-Cyano-7-carbaguanine => 7-Aminomethyl-7-carbaguanine. 7-Aminomethyl-7-carbaguanine + 2 NADP+ <=> 7-Cyano-7-carbaguanine + 2 NADPH + 2 H+ (R07605, EC 1.7.1.13). Catalysed by 7-cyano-7-deazaguanine reductase: queF (SbBS512_E3078).

[Reaction sequence 3]
1. GTP => (8S)-3',8-Cyclo-7,8-dihydroguanosine 5'-triphosphate. GTP + S-Adenosyl-L-methionine + Reduced acceptor <=> (8S)-3',8-Cyclo-7,8-dihydroguanosine 5'-triphosphate + 5'-Deoxyadenosine + L-Methionine + Acceptor (R09394, EC 4.1.99.22). Catalysed by GTP 3',8-cyclase: moaA (SbBS512_E2571).
2. (8S)-3',8-Cyclo-7,8-dihydroguanosine 5'-triphosphate => Precursor Z. (8S)-3',8-Cyclo-7,8-dihydroguanosine 5'-triphosphate + H2O <=> Precursor Z + Diphosphate (R11372, EC 4.6.1.17). Catalysed by cyclic pyranopterin monophosphate synthase: moaC (SbBS512_E2569).
3. Precursor Z => Molybdopterin. Precursor Z + 2 Thiocarboxy-[sulfur-carrier protein] <=> Molybdopterin + 2 Sulfur-carrier protein (R09395, EC 2.8.1.12). Catalysed by molybdopterin synthase catalytic subunit: moaE (SbBS512_E2567).
4. Molybdopterin => Adenylated molybdopterin. ATP + Molybdopterin <=> Diphosphate + Adenylated molybdopterin (R09726, EC 2.7.7.75). Catalysed by molybdopterin adenylyltransferase: moaB (SbBS512_E2570); molybdopterin adenylyltransferase: mog (SbBS512_E0009).
5. Adenylated molybdopterin => Molybdoenzyme molybdenum cofactor. Adenylated molybdopterin + Molybdate <=> Molybdoenzyme molybdenum cofactor + AMP + H2O (R09735, EC 2.10.1.1). Catalysed by molybdopterin molybdotransferase: moeA (SbBS512_E2521).

[Further reactions]
GTP => 2,5-Diamino-6-(5-phospho-D-ribosylamino)pyrimidin-4(3H)-one. GTP + 4 H2O <=> Formate + 2,5-Diamino-6-(5-phospho-D-ribosylamino)pyrimidin-4(3H)-one + 2 Orthophosphate (R00425, EC 3.5.4.25). Catalysed by GTP cyclohydrolase II: ribA (SbBS512_E1505).
7,8-Dihydroneopterin 3'-triphosphate => 6-Pyruvoyltetrahydropterin. 7,8-Dihydroneopterin 3'-triphosphate <=> 6-Pyruvoyltetrahydropterin + Triphosphate (R04286, EC 4.2.3.12). Catalysed by 6-pyruvoyltetrahydropterin/6-carboxytetrahydropterin synthase: queD.
7,8-Dihydroneopterin 3'-triphosphate <=> 7,8-Dihydromonapterin 3'-triphosphate (R11082, EC 5.1.99.7). Catalysed by D-erythro-7,8-dihydroneopterin triphosphate epimerase: folX (SbBS512_E2679).
7,8-Dihydroneopterin => 7,8-Dihydroxanthopterin. 7,8-Dihydroneopterin + Oxygen <=> 7,8-Dihydroxanthopterin + Formate + Glycolaldehyde (R11037, EC 1.13.11.81). Catalysed by 7,8-dihydroneopterin aldolase/epimerase/oxygenase: folB.
7,8-Dihydroneopterin <=> 7,8-Dihydromonapterin (R11073, EC 5.1.99.8). Catalysed by 7,8-dihydroneopterin aldolase/epimerase/oxygenase: folB.
7,8-Dihydromonapterin => 5,6,7,8-Tetrahydromonapterin. 5,6,7,8-Tetrahydromonapterin + NADP+ <=> 7,8-Dihydromonapterin + NADPH + H+ (R11019, EC 1.5.1.50). Catalysed by dihydromonapterin reductase / dihydrofolate reductase: SbBS512_E1793.
Dihydrofolate <=> Folate. Dihydrofolate + NAD+ <=> Folate + NADH + H+ (R02235, EC 1.5.1.3). Catalysed by dihydrofolate reductase: folA.
Folate => Tetrahydrofolate. Tetrahydrofolate + 2 NAD+ <=> Folate + 2 NADH + 2 H+ (R00937, EC 1.5.1.3). Catalysed by dihydrofolate reductase: folA.
Tetrahydrofolate <=> THF-L-glutamate. ATP + Tetrahydrofolate + L-Glutamate <=> ADP + Orthophosphate + THF-L-glutamate (R00942, EC 6.3.2.17). Catalysed by dihydrofolate synthase / folylpolyglutamate synthase: folC.
Folate => Tetrahydrofolate. Tetrahydrofolate + 2 NADP+ <=> Folate + 2 NADPH + 2 H+ (R00940, EC 1.5.1.3). Catalysed by dihydrofolate reductase: folA.
Dihydrofolate <=> Folate. Dihydrofolate + NADP+ <=> Folate + NADPH + H+ (R02236, EC 1.5.1.3). Catalysed by dihydrofolate reductase: folA.
7,8-Dihydrobiopterin => Tetrahydrobiopterin. Tetrahydrobiopterin + NADP+ <=> 7,8-Dihydrobiopterin + NADPH + H+ (R11765, EC 1.5.1.3). Catalysed by dihydrofolate reductase: folA.
Molybdoenzyme molybdenum cofactor => Guanylyl molybdenum cofactor. Molybdoenzyme molybdenum cofactor + GTP <=> Guanylyl molybdenum cofactor + Diphosphate (R11581, EC 2.7.7.77). Catalysed by molybdenum cofactor guanylyltransferase: mobA (SbBS512_E4329).
Chorismate => 4-Amino-4-deoxychorismate. Chorismate + L-Glutamine <=> 4-Amino-4-deoxychorismate + L-Glutamate (R01716, EC 2.6.1.85). Catalysed by para-aminobenzoate synthetase component II: pabA (SbBS512_E3736); para-aminobenzoate synthetase component I: pabB (SbBS512_E2073).
4-Amino-4-deoxychorismate => 4-Aminobenzoate. 4-Amino-4-deoxychorismate <=> 4-Aminobenzoate + Pyruvate (R05553, EC 4.1.3.38). Catalysed by 4-amino-4-deoxychorismate lyase: pabC (SbBS512_E2228).
THF-polyglutamate <=> THF-polyglutamate. ATP + THF-polyglutamate(n) + L-Glutamate <=> ADP + Orthophosphate + THF-polyglutamate(n+1) (R04241, EC 6.3.2.17). Catalysed by dihydrofolate synthase / folylpolyglutamate synthase: folC.

[Compounds on the reference map, across all species]
GTP; Tetrahydrofolate; 5-Phospho-alpha-D-ribose 1-diphosphate; 4-Hydroxybenzoate; Chorismate; Glycolaldehyde; Dihydrobiopterin; Tetrahydrobiopterin; Dihydrofolate; Folate; 4-Aminobenzoate; Sepiapterin; Dihydropteroate; 5,6,7,8-Tetrahydromethanopterin; 6-(Hydroxymethyl)-7,8-dihydropterin; 2,5-Diamino-6-(5-phospho-D-ribosylamino)pyrimidin-4(3H)-one; Pyrimidodiazepine; 7,8-Dihydrobiopterin; THF-polyglutamate; 6-Pyruvoyltetrahydropterin; 6-Lactoyl-5,6,7,8-tetrahydropterin; 6-Hydroxymethyl-7,8-dihydropterin diphosphate; 7,8-Dihydroneopterin; 7,8-Dihydroneopterin 3'-triphosphate; Formamidopyrimidine nucleoside triphosphate; 2,5-Diaminopyrimidine nucleoside triphosphate; Molybdopterin; Dihydroneopterin phosphate; Neopterin; 7,8-Dihydromethanopterin; 2,5-Diamino-6-(5'-triphosphoryl-3',4'-trihydroxy-2'-oxopentyl)-amino-4-oxopyrimidine; Biopterin; THF-L-glutamate; 4-Amino-4-deoxychorismate; 4a-Hydroxytetrahydrobiopterin; 7-Cyano-7-carbaguanine; 7-Aminomethyl-7-carbaguanine; Molybdoenzyme molybdenum cofactor; Precursor Z; Tetrahydrosarcinapterin; Adenylated molybdopterin; Guanylyl molybdenum cofactor; 6-Carboxy-5,6,7,8-tetrahydropterin; 7-Carboxy-7-carbaguanine; L-threo-Tetrahydrobiopterin; 4-(beta-D-Ribofuranosyl)aniline 5'-phosphate; N-[(7,8-Dihydropterin-6-yl)methyl]-4-(beta-D-ribofuranosyl)aniline 5'-phosphate; 7,8-Dihydroneopterin 2'-phosphate; 7,8-Dihydroneopterin 2',3'-cyclic phosphate; 5,6,7,8-Tetrahydromonapterin; 7,8-Dihydromonapterin; 7,8-Dihydroxanthopterin; 7,8-Dihydromonapterin 3'-triphosphate; 4-(beta-D-Ribofuranosyl)phenol 5'-phosphate; (8S)-3',8-Cyclo-7,8-dihydroguanosine 5'-triphosphate; Cytidylyl molybdenum cofactor; Thio-molybdenum cofactor; 6-(1'-Hydroxy-2'-oxopropyl)-tetrahydropterin

Name of this pathway: Folate biosynthesis - Shigella boydii CDC 3083-94 (serotype 18)
KEGG pathway sbc00790
Class: Metabolism > Metabolism of cofactors and vitamins

[Modules complete in this genome]
Tetrahydrofolate biosynthesis, GTP => THF (M00126)
Molybdenum cofactor biosynthesis, GTP => molybdenum cofactor (M00880)
PreQ1 biosynthesis, GTP => 7-Aminomethyl-7-deazaguanine (M00988)

[Related pathways]
Purine metabolism; Benzoate degradation; Phenylalanine, tyrosine and tryptophan biosynthesis; One carbon pool by folate; Methane metabolism
